Organism: Pan troglodytes
Source: TargetScanHuman 8.0
Method: default predictions from seed matches in 3' UTRs; a lower score predicts stronger repression; sites lie in this species' sequence aligned to the human 3' UTR, and genes are matched by the human symbol

Cumulative weighted context++ score -0.4 or lower (2):
- GALNTL6 (polypeptide N-acetylgalactosaminyltransferase like 6)
- HEYL (hes related family bHLH transcription factor with YRPW motif like)

Score from -0.4 to -0.2 (7):
ADGRL1 CTIF ERBB4 MEF2C NFIB OSBPL6 RP11-644F5.10

microRNA family: miR-551 (seed CGACCCA)
Members: ptr-miR-551a GCGACCCACUCUUGGUUUCCA; ptr-miR-551b GCGACCCAUACUUGGUUUCAG
